RNA biosynthesis > transcriptional regulation > MYB  transcription factor superfamily
Beta vulgaris subsp. vulgaris, MapMan bin assignment (MapMan store resource 534)

Identifier: 15.5.2
Parent bin: RNA biosynthesis > transcriptional regulation
Child terms with annotated genes: RNA biosynthesis > transcriptional regulation > MYB  transcription factor superfamily > transcription factor (MYB) (60); RNA biosynthesis > transcriptional regulation > MYB  transcription factor superfamily > transcription factor (MYB-related) (24); RNA biosynthesis > transcriptional regulation > MYB  transcription factor superfamily > transcription factor (GARP) (24); RNA biosynthesis > transcriptional regulation > MYB  transcription factor superfamily > transcription factor (REVEILLE) (5)

RNA biosynthesis > transcriptional regulation > MYB  transcription factor superfamily > transcription factor (MYB) (60):
bv1_001260_iquc bv_000930_crae bv8_181370_dxny bv5_099970_sskd bv2_038830_huqy bv7_170470_eztu bv4_084080_rwwj bv7_161460_yejr bv2_031880_ghua bv3_069570_cwtt bv1_014550_ksfi bv5_098220_jofq bv9_223840_krez bv5_125320_knac bv5_117230_ahtj bv_013250_pgya bv5_125450_qcwx bv1_001760_owzx bv2_046680_nqis bv5_125270_ohkk bv8_198730_khqq bv_001400_entg bv5_117120_tfkh bv2_029400_xprd bv_000790_ezhe
bv2_027660_ihfg bv1_005970_qxpi bv5_121120_roao bv5_114810_nmrg bv4_072620_yruo bv5_110170_udmh bv5_115730_oaxt bv5_121510_iogq bv2_040370_dcmm bv1_021530_jxgt bv9_214180_gjwr bv6_135030_oypc bv6_127480_such bv6_154350_zeqy bv7_174540_ksge bv7_170440_ahzs bv_009730_sjwa bv4_074370_ygxg bv5_110160_ztyd bv2_023500_uksi bv3_049670_hwcc bv7_179140_qzfy bv3_049030_urrg bv6_141520_usyi bv1_002740_dwki
bv2_040770_mxwz bv6_153700_qttn bv5_106630_zkef bv5_111560_tcwd bv4_079240_zfig bv4_071040_cjuq bv5_100850_mhxh bv8_181400_zguf bv2_024590_wdyc bv6_128660_hwmt

RNA biosynthesis > transcriptional regulation > MYB  transcription factor superfamily > transcription factor (MYB-related) (24):
- bv1_005280_nyko
- bv1_008950_gadr
- bv1_020230_ssoy
- bv2_024260_oxkh
- bv2_026510_xhwm
- bv2_035370_gsnt
- bv3_056570_rqwc
- bv3_058590_tmnh
- bv3_064340_tspo
- bv4_096530_ozyh
- bv4_097380_fwxh
- bv4_097390_hpci
- bv5_104680_xoaj
- bv5_115930_imcm
- bv5_126520_xjmw
- bv6_128920_nmax
- bv6_133550_zmrh
- bv6_155280_wyee
- bv7_161720_aoyz
- bv7_172670_phws
- bv8_200580_izyn
- bv9_217320_ofhh
- bv9_217430_npys
- bv9_224810_ntcu

RNA biosynthesis > transcriptional regulation > MYB  transcription factor superfamily > transcription factor (GARP) (24):
- bv5_107780_ahot
- bv6_131690_nsis
- bv5_106620_fuxy
- bv3_060420_oena
- bv9_209620_ccoj
- bv8_185940_xmhg
- bv1_012890_mdoq
- bv3_064740_jmoi
- bv3_064450_hwur
- bv7_178080_ocxa
- bv5_106980_jzcm
- bv7_157810_dmha
- bv5_103110_knze
- bv8_185950_rpwf
- bv3_060800_jzfr
- bv6_155740_wuuo
- bv4_084030_exhz
- bv9_218600_mfok
- bv6_153750_phiu
- bv2_045740_qaam
- bv6_134560_dzpj
- bv8_184250_skrq
- bv8_195490_fzee
- bv7_180690_ruzs

RNA biosynthesis > transcriptional regulation > MYB  transcription factor superfamily > transcription factor (REVEILLE) (5):
bv4_084740_hqpd bv7_179580_pnyz bv1_001980_txmr bv3_053280_czdf bv1_004090_exom
